# Fatty acid degradation - Xylophilus sp. GOD-11R
KEGG pathway xyg00071
Organism: Xylophilus sp. GOD-11R (Prokaryotes > Bacteria > Betaproteobacteria > Xylophilus)
Projected from a reference pathway through KEGG orthologs, so not all of it need apply to this organism.
Class: Metabolism > Lipid metabolism

beta-Oxidation (module M00087, complete in this genome)
1. Palmitoyl-CoA => trans-Hexadec-2-enoyl-CoA. Palmitoyl-CoA + FAD <=> trans-Hexadec-2-enoyl-CoA + FADH2 (R01279, EC 1.3.8.7). Catalysed by acyl-CoA dehydrogenase: R9X41_01380, R9X41_06960, R9X41_09335, R9X41_15535, R9X41_21270.
2. trans-Hexadec-2-enoyl-CoA <=> (S)-3-Hydroxyhexadecanoyl-CoA. (S)-3-Hydroxyhexadecanoyl-CoA <=> trans-Hexadec-2-enoyl-CoA + H2O (R04738, EC 4.2.1.17). Catalysed by enoyl-CoA hydratase: R9X41_00475, R9X41_20815.
3. (S)-3-Hydroxyhexadecanoyl-CoA <=> 3-Oxopalmitoyl-CoA. (S)-3-Hydroxyhexadecanoyl-CoA + NAD+ <=> 3-Oxopalmitoyl-CoA + NADH + H+ (R04737, EC 1.1.1.35). Catalysed by 3-hydroxyacyl-CoA dehydrogenase: R9X41_05200.
4. 3-Oxopalmitoyl-CoA <=> Tetradecanoyl-CoA + Acetyl-CoA. Tetradecanoyl-CoA + Acetyl-CoA <=> CoA + 3-Oxopalmitoyl-CoA (R03991, EC 2.3.1.16). Catalysed by acetyl-CoA acyltransferase: R9X41_05205, R9X41_06935.
5. Tetradecanoyl-CoA => trans-Tetradec-2-enoyl-CoA. Tetradecanoyl-CoA + FAD <=> trans-Tetradec-2-enoyl-CoA + FADH2 (R03990, EC 1.3.8.7). Catalysed by acyl-CoA dehydrogenase: R9X41_01380, R9X41_06960, R9X41_09335, R9X41_15535, R9X41_21270.
6. trans-Tetradec-2-enoyl-CoA <=> (S)-3-Hydroxytetradecanoyl-CoA. (S)-3-Hydroxytetradecanoyl-CoA <=> trans-Tetradec-2-enoyl-CoA + H2O (R04740, EC 4.2.1.17). Catalysed by enoyl-CoA hydratase: R9X41_00475, R9X41_20815.
7. (S)-3-Hydroxytetradecanoyl-CoA <=> 3-Oxotetradecanoyl-CoA. (S)-3-Hydroxytetradecanoyl-CoA + NAD+ <=> 3-Oxotetradecanoyl-CoA + NADH (R04739, EC 1.1.1.35). Catalysed by 3-hydroxyacyl-CoA dehydrogenase: R9X41_05200.
8. 3-Oxotetradecanoyl-CoA <=> Lauroyl-CoA + Acetyl-CoA. Lauroyl-CoA + Acetyl-CoA <=> CoA + 3-Oxotetradecanoyl-CoA (R03858, EC 2.3.1.16). Catalysed by acetyl-CoA acyltransferase: R9X41_05205, R9X41_06935.
9. Lauroyl-CoA => 2-trans-Dodecenoyl-CoA. Lauroyl-CoA + FAD <=> 2-trans-Dodecenoyl-CoA + FADH2 (R03857, EC 1.3.8.7). Catalysed by acyl-CoA dehydrogenase: R9X41_01380, R9X41_06960, R9X41_09335, R9X41_15535, R9X41_21270.
10. 2-trans-Dodecenoyl-CoA <=> (S)-3-Hydroxydodecanoyl-CoA. (S)-3-Hydroxydodecanoyl-CoA <=> 2-trans-Dodecenoyl-CoA + H2O (R04170, EC 4.2.1.17). Catalysed by enoyl-CoA hydratase: R9X41_00475, R9X41_20815.
11. (S)-3-Hydroxydodecanoyl-CoA <=> 3-Oxododecanoyl-CoA. (S)-3-Hydroxydodecanoyl-CoA + NAD+ <=> 3-Oxododecanoyl-CoA + NADH + H+ (R04741, EC 1.1.1.35). Catalysed by 3-hydroxyacyl-CoA dehydrogenase: R9X41_05200.
12. 3-Oxododecanoyl-CoA <=> Decanoyl-CoA + Acetyl-CoA. Decanoyl-CoA + Acetyl-CoA <=> CoA + 3-Oxododecanoyl-CoA (R04742, EC 2.3.1.16). Catalysed by acetyl-CoA acyltransferase: R9X41_05205, R9X41_06935.
13. Decanoyl-CoA => trans-Dec-2-enoyl-CoA. Decanoyl-CoA + FAD <=> trans-Dec-2-enoyl-CoA + FADH2 (R04754, EC 1.3.8.7). Catalysed by acyl-CoA dehydrogenase: R9X41_01380, R9X41_06960, R9X41_09335, R9X41_15535, R9X41_21270.
14. trans-Dec-2-enoyl-CoA <=> (S)-Hydroxydecanoyl-CoA. (S)-Hydroxydecanoyl-CoA <=> trans-Dec-2-enoyl-CoA + H2O (R04744, EC 4.2.1.17). Catalysed by enoyl-CoA hydratase: R9X41_00475, R9X41_20815.
15. (S)-Hydroxydecanoyl-CoA <=> 3-Oxodecanoyl-CoA. (S)-Hydroxydecanoyl-CoA + NAD+ <=> 3-Oxodecanoyl-CoA + NADH + H+ (R04743, EC 1.1.1.35). Catalysed by 3-hydroxyacyl-CoA dehydrogenase: R9X41_05200.
16. 3-Oxodecanoyl-CoA <=> Octanoyl-CoA + Acetyl-CoA. Octanoyl-CoA + Acetyl-CoA <=> CoA + 3-Oxodecanoyl-CoA (R03778, EC 2.3.1.16). Catalysed by acetyl-CoA acyltransferase: R9X41_05205, R9X41_06935.
17. Octanoyl-CoA => trans-Oct-2-enoyl-CoA. Octanoyl-CoA + FAD <=> trans-Oct-2-enoyl-CoA + FADH2 (R03777, EC 1.3.8.7). Catalysed by acyl-CoA dehydrogenase: R9X41_01380, R9X41_06960, R9X41_09335, R9X41_15535, R9X41_21270.
18. trans-Oct-2-enoyl-CoA <=> (S)-3-Hydroxyoctanoyl-CoA. (S)-3-Hydroxyoctanoyl-CoA <=> trans-Oct-2-enoyl-CoA + H2O (R04746, EC 4.2.1.17). Catalysed by enoyl-CoA hydratase: R9X41_00475, R9X41_20815.
19. (S)-3-Hydroxyoctanoyl-CoA <=> 3-Oxooctanoyl-CoA. (S)-3-Hydroxyoctanoyl-CoA + NAD+ <=> 3-Oxooctanoyl-CoA + NADH + H+ (R04745, EC 1.1.1.35). Catalysed by 3-hydroxyacyl-CoA dehydrogenase: R9X41_05200.
20. 3-Oxooctanoyl-CoA <=> Hexanoyl-CoA + Acetyl-CoA. Hexanoyl-CoA + Acetyl-CoA <=> CoA + 3-Oxooctanoyl-CoA (R04747, EC 2.3.1.16). Catalysed by acetyl-CoA acyltransferase: R9X41_05205, R9X41_06935.
21. Hexanoyl-CoA => trans-Hex-2-enoyl-CoA. Hexanoyl-CoA + FAD <=> trans-Hex-2-enoyl-CoA + FADH2 (R04751, EC 1.3.8.1, 1.3.8.7). Catalysed by butyryl-CoA dehydrogenase: R9X41_17260; acyl-CoA dehydrogenase: R9X41_01380, R9X41_06960, R9X41_09335, R9X41_15535, R9X41_21270.
22. trans-Hex-2-enoyl-CoA <=> (S)-Hydroxyhexanoyl-CoA. (S)-Hydroxyhexanoyl-CoA <=> trans-Hex-2-enoyl-CoA + H2O (R04749, EC 4.2.1.17). Catalysed by enoyl-CoA hydratase: R9X41_00475, R9X41_20815.
23. (S)-Hydroxyhexanoyl-CoA <=> 3-Oxohexanoyl-CoA. (S)-Hydroxyhexanoyl-CoA + NAD+ <=> 3-Oxohexanoyl-CoA + NADH + H+ (R04748, EC 1.1.1.35). Catalysed by 3-hydroxyacyl-CoA dehydrogenase: R9X41_05200.
24. 3-Oxohexanoyl-CoA <=> Butanoyl-CoA + Acetyl-CoA. Acetyl-CoA + Butanoyl-CoA <=> CoA + 3-Oxohexanoyl-CoA (R01177, EC 2.3.1.16, 2.3.1.9). Catalysed by acetyl-CoA C-acetyltransferase: bktB (R9X41_01450), R9X41_04960, R9X41_05205, R9X41_06250, R9X41_06935.
25. Butanoyl-CoA => Crotonoyl-CoA. Butanoyl-CoA + FAD <=> FADH2 + Crotonoyl-CoA (R01175, EC 1.3.8.1, 1.3.8.7). Catalysed by butyryl-CoA dehydrogenase: R9X41_17260; acyl-CoA dehydrogenase: R9X41_01380, R9X41_06960, R9X41_09335, R9X41_15535, R9X41_21270.
26. Crotonoyl-CoA <=> (S)-3-Hydroxybutanoyl-CoA. (S)-3-Hydroxybutanoyl-CoA <=> Crotonoyl-CoA + H2O (R03026, EC 4.2.1.17). Catalysed by enoyl-CoA hydratase: R9X41_00475, R9X41_20815.
27. (S)-3-Hydroxybutanoyl-CoA <=> Acetoacetyl-CoA. (S)-3-Hydroxybutanoyl-CoA + NAD+ <=> Acetoacetyl-CoA + NADH + H+ (R01975, EC 1.1.1.35). Catalysed by 3-hydroxyacyl-CoA dehydrogenase: R9X41_05200.
28. Acetoacetyl-CoA <=> Acetyl-CoA. 2 Acetyl-CoA <=> CoA + Acetoacetyl-CoA (R00238, EC 2.3.1.16, 2.3.1.9). Catalysed by acetyl-CoA C-acetyltransferase: bktB, R9X41_04960, R9X41_05205, R9X41_06250, R9X41_06935.

Further reactions
Hexadecanoic acid <=> Palmitoyl-CoA. ATP + Hexadecanoic acid + CoA <=> AMP + Palmitoyl-CoA + Diphosphate (R01280, EC 6.2.1.3). Catalysed by long-chain-fatty-acid---CoA ligase: R9X41_00675, R9X41_20770, R9X41_23030.
Glutaryl-CoA => Crotonoyl-CoA. Glutaryl-CoA + FAD <=> FADH2 + Crotonoyl-CoA + CO2 (R02487, EC 1.3.8.6). Catalysed by glutaryl-CoA dehydrogenase: R9X41_05160.
Primary alcohol <=> Aldehyde. Primary alcohol + NAD+ <=> Aldehyde + NADH + H+ (R00623, EC 1.1.1.1). Catalysed by S-(hydroxymethyl)glutathione dehydrogenase / alcohol dehydrogenase: R9X41_07695.
Aldehyde <=> Fatty acid. Aldehyde + NAD+ + H2O <=> Fatty acid + NADH + H+ (R00631, EC 1.2.1.3). Catalysed by aldehyde dehydrogenase (NAD+): R9X41_06545.
Oxidized rubredoxin => Reduced rubredoxin. 2 Reduced rubredoxin + NAD+ + H+ <=> 2 Oxidized rubredoxin + NADH (R02000, EC 1.18.1.3). Catalysed by 3-phenylpropionate/trans-cinnamate dioxygenase ferredoxin reductase component: R9X41_00430, R9X41_16685.

Compounds on the reference map, across all species
CoA; Acetyl-CoA; Aldehyde; Butanoyl-CoA; Palmitoyl-CoA; Fatty acid; Primary alcohol; Acyl-carrier protein; Hexadecanoic acid; Acetoacetyl-CoA; Reduced rubredoxin; Oxidized rubredoxin; Glutarate; Hexadecanal; Glutaryl-CoA; Long-chain fatty acid; 1-Hexadecanol; Crotonoyl-CoA; (S)-3-Hydroxybutanoyl-CoA; Alkane; Lauroyl-CoA; Octanoyl-CoA; Tetradecanoyl-CoA; L-Palmitoylcarnitine; 2-trans-Dodecenoyl-CoA; omega-Hydroxy fatty acid; (R)-3-Hydroxybutanoyl-CoA; alpha-Hydroxy fatty acid; (S)-3-Hydroxyhexadecanoyl-CoA; 3-Oxopalmitoyl-CoA; (S)-3-Hydroxytetradecanoyl-CoA; 3-Oxotetradecanoyl-CoA; (S)-3-Hydroxydodecanoyl-CoA; 3-Oxododecanoyl-CoA; (S)-Hydroxydecanoyl-CoA; 3-Oxodecanoyl-CoA; (S)-3-Hydroxyoctanoyl-CoA; 3-Oxooctanoyl-CoA; (S)-Hydroxyhexanoyl-CoA; 3-Oxohexanoyl-CoA; Hexanoyl-CoA; trans-Hex-2-enoyl-CoA; trans-Hexadec-2-enoyl-CoA; trans-Tetradec-2-enoyl-CoA; Decanoyl-CoA; trans-Dec-2-enoyl-CoA; trans-Oct-2-enoyl-CoA; trans,cis-Lauro-2,6-dienoyl-CoA; cis,cis-3,6-Dodecadienoyl-CoA; Long-chain acyl-[acyl-carrier protein]

Modules complete in this genome
beta-Oxidation, acyl-CoA synthesis (M00086)
beta-Oxidation (M00087)

Related pathways
Citrate cycle (TCA cycle); Fatty acid biosynthesis; Glycerolipid metabolism; Glyoxylate and dicarboxylate metabolism; Butanoate metabolism
